glycolysis I (from glucose 6-phosphate) in Chlorella ohadii
Subsystem of Chlorella Ohadii GEM (fayazsoleymani/c_ohadii_GEM), a genome-scale metabolic model of Chlorella ohadii. It holds 11 reactions and 16 genes.
The model file names no subsystems; reactions are grouped by the subsystem or pathway that their identifiers have in BiGG, VMH, KEGG or MetaCyc, so a group may be only a fragment of its pathway.

1. deoxyadenosine deaminase, EC 3.5.4.4
   H2O [cytoplasm] + H+ [cytoplasm] + 2'-deoxyadenosine [cytoplasm] + 5.45536e-05 prot_KAI7840714.1 [0] => ammonium [cytoplasm] + 2'-deoxyinosine [cytoplasm]
   Genes: KAI7843495.1
   KEGG R02556

2. shikimate kinase, EC 2.7.1.71
   ATP + shikimate => ADP + H+ + shikimate 3-phosphate  (mitochondrion)
   Genes: KAI7842376.1
   KEGG R02412

3. ferredoxin-thioredoxin reductase, EC 1.8.7.2
   2 Reduced-ferredoxins + 2 H+ + Ox-Thioredoxin => 2 Oxidized-ferredoxins + Red-Thioredoxin  (thylakoidPlastid)
   Genes: KAI7841905.1
   KEGG R09502

4. UDP reductase, EC 1.17.4.1
   Red-Thioredoxin + UDP => dUDP + Ox-Thioredoxin + H2O  (cytoplasm)
   Genes: KAI7841796.1 or KAI7846233.1 or KAI7846232.1 or KAI7836306.1
   KEGG R02018

5. reticuline oxidase;(S)-reticuline oxidase, EC 1.21.3.3
   oxygen [cytoplasm] + (S)-reticuline [cytoplasm] + 1.51537e-05 prot_KAI7838946.1 [0] => hydrogen peroxide [cytoplasm] + (S)-scoulerine [cytoplasm] + H+ [cytoplasm]
   Genes: KAI7835327.1
   KEGG R03831

6. 3-dehydroquinate synthase, EC 4.2.3.4
   3-deoxy-D-arabino-heptulosonate 7-phosphate [chloroplast] + 0.000465255 prot_KAI7843526.1 [0] => phosphate [chloroplast] + 3-dehydroquinate [chloroplast]
   Genes: KAI7844906.1
   KEGG R03083

7. glycerol-3-phosphate dehydrogenase_mitochondrion, EC 1.1.1.94
   H+ + NADH-P-OR-NOP + glycerone phosphate => NAD-P-OR-NOP + sn-glycerol 3-phosphate  (mitochondrion)
   Genes: KAI7838019.1 or KAI7837256.1
   KEGG R00844

8. alpha-glucosidase_endoplasmicReticulum, EC 3.2.1.20
   H2O + MALTOSE => 2 Glucopyranose  (endoplasmicReticulum)
   Genes: KAI7835549.1 or KAI7837976.1 or KAI7842556.1
   KEGG R00028

9. triosephosphate isomerase;D-glyceraldehyde-3-phosphate aldose-ketose-isomerase;triose phosphate isomerase;triose-phosphate isomerase_cytoplasm
   D-glyceraldehyde 3-phosphate => glycerone phosphate  (cytoplasm)
   Genes: KAI7844482.1 or KAI7844483.1

10. tRXN_HISTIDINOL_ch_mi
   histidinol [chloroplast] => histidinol [mitochondrion]

11. tRXN_Pi_ex_mi
   phosphate [extracellular] => phosphate [mitochondrion]

Genes: KAI7843495.1, KAI7842376.1, KAI7841905.1, KAI7841796.1, KAI7846233.1, KAI7846232.1, KAI7836306.1, KAI7835327.1, KAI7844906.1, KAI7838019.1, KAI7837256.1, KAI7835549.1, KAI7837976.1, KAI7842556.1, KAI7844482.1, KAI7844483.1